Pyrimidine salvage in Candidatus Electrothrix communis

Genome GCA_030644725.1 (Thermodesulfobacteriota); 5 of 11 orthologous groups present.

- SsnA, Cytosine deaminase (COG0402; EC 3.5.4.1): QTN59_01025 (WLE97422.1, 445 aa), QTN59_01445 (WLE97506.1, 414 aa), QTN59_08365 (WLE98842.1, 442 aa)
- PyrR, Uracil phosphoribosyltransferase (COG2065; EC 2.4.2.9): QTN59_14605 (WLE95902.1, 177 aa)
- Udk, Uridine kinase (COG0572; EC 2.7.1.48): QTN59_09060 (WLE98970.1, 220 aa)
- NrdA, Ribonucleotide reductase alpha subunit (COG0209; EC 1.17.4.1): QTN59_14385 (WLE95860.1, 727 aa)
- Udp, Uridine phosphorylase (COG2820; EC 2.4.2.3): QTN59_03145 (WLE97837.1, 251 aa)
Not found in this genome: Cdd (COG0295), Upp (COG0035), DeoA (COG0213), NrdB (COG0208), Tdk (COG1435), URH1 (COG1957)
